Pathway: Pyrimidine metabolism - Bacterioplanes sanyensis
KEGG pathway bsan00240
Organism: Bacterioplanes sanyensis (Prokaryotes > Bacteria > other Gammaproteobacteria > Bacterioplanes)
Derived from the reference map by orthology, which does not show that the pathway is active here.
Class: Metabolism > Nucleotide metabolism

[Pyrimidine deoxyribonucleotide biosynthesis, UDP => dTTP (module M00938, complete in this genome)]
1. UDP => dUDP. dUDP + Thioredoxin disulfide + H2O <=> Thioredoxin + UDP (R02018, EC 1.17.4.1). Catalysed by ribonucleoside-diphosphate reductase alpha chain: CHH28_18610; ribonucleoside-diphosphate reductase beta chain: CHH28_18615.
2. dUDP <=> dUTP. ATP + dUDP <=> ADP + dUTP (R02331, EC 2.7.4.6). Catalysed by nucleoside-diphosphate kinase: CHH28_11285.
3. dUTP => dUMP. dUTP + H2O <=> dUMP + Diphosphate (R02100, EC 3.6.1.23). Catalysed by dUTP diphosphatase: CHH28_03005.
4. dUMP => dTMP. dUMP + 5,10-Methylenetetrahydrofolate <=> Dihydrofolate + dTMP (R02101, EC 2.1.1.45). Catalysed by thymidylate synthase: CHH28_03095.
5. dTMP => dTDP. ATP + dTMP <=> ADP + dTDP (R02094, EC 2.7.4.9). Catalysed by dTMP kinase: CHH28_14860.
6. dTDP <=> dTTP. ATP + dTDP <=> ADP + dTTP (R02093, EC 2.7.4.6). Catalysed by nucleoside-diphosphate kinase: CHH28_11285.

[Pyrimidine ribonucleotide biosynthesis, UMP => UDP/UTP,CDP/CTP (module M00052, complete in this genome)]
1. UMP <=> UDP. ATP + UMP <=> ADP + UDP (R00158, EC 2.7.4.22). Catalysed by uridylate kinase: CHH28_11460.
2. UDP <=> UTP. ATP + UDP <=> ADP + UTP (R00156, EC 2.7.4.6). Catalysed by nucleoside-diphosphate kinase: CHH28_11285.
3. UTP => CTP. ATP + UTP + Ammonia <=> ADP + Orthophosphate + CTP (R00571, EC 6.3.4.2). Catalysed by CTP synthase: pyrG (CHH28_08730). Alternatively: ATP + UTP + L-Glutamine + H2O <=> ADP + Orthophosphate + CTP + L-Glutamate (R00573, EC 6.3.4.2). Catalysed by CTP synthase: pyrG.
4. CTP <=> CDP. ATP + CDP <=> ADP + CTP (R00570, EC 2.7.4.6). Catalysed by nucleoside-diphosphate kinase: CHH28_11285.

[Deoxyribonucleotide biosynthesis, ADP/GDP/CDP/UDP => dATP/dGTP/dCTP/dUTP (module M00053, complete in this genome)]
1. ADP => dADP. dADP + Thioredoxin disulfide + H2O <=> Thioredoxin + ADP (R02017, EC 1.17.4.1). Catalysed by ribonucleoside-diphosphate reductase alpha chain: CHH28_18610; ribonucleoside-diphosphate reductase beta chain: CHH28_18615.
2. dADP => dATP. ATP + dADP <=> ADP + dATP (R01137, EC 2.7.4.6). Catalysed by nucleoside-diphosphate kinase: CHH28_11285.
3. New starting compound: GDP => dGDP. dGDP + Thioredoxin disulfide + H2O <=> GDP + Thioredoxin (R02019, EC 1.17.4.1). Catalysed by ribonucleoside-diphosphate reductase alpha chain: CHH28_18610; ribonucleoside-diphosphate reductase beta chain: CHH28_18615.
4. dGDP => dGTP. ATP + dGDP <=> ADP + dGTP (R01857, EC 2.7.4.6). Catalysed by nucleoside-diphosphate kinase: CHH28_11285.
5. New starting compound: CDP => dCDP. dCDP + Thioredoxin disulfide + H2O <=> Thioredoxin + CDP (R02024, EC 1.17.4.1). Catalysed by ribonucleoside-diphosphate reductase alpha chain: CHH28_18610; ribonucleoside-diphosphate reductase beta chain: CHH28_18615.
6. dCDP <=> dCTP. ATP + dCDP <=> ADP + dCTP (R02326, EC 2.7.4.6). Catalysed by nucleoside-diphosphate kinase: CHH28_11285.
7. New starting compound: UDP => dUDP. Reaction R02018 (CHH28_18610, CHH28_18615), as in step 1 of module M00938.
8. dUDP <=> dUTP. Reaction R02331 (CHH28_11285), as in step 2 of module M00938.

[De novo pyrimidine biosynthesis, glutamine (+ PRPP) => UMP (module M00051, partly present)]
1. L-Glutamine => Carbamoyl phosphate. 2 ATP + L-Glutamine + HCO3- + H2O <=> 2 ADP + Orthophosphate + L-Glutamate + Carbamoyl phosphate (R00575, EC 6.3.5.5). Catalysed by carbamoyl-phosphate synthase large subunit: carB (CHH28_00525); carbamoyl-phosphate synthase small subunit: CHH28_00530.
2. Carbamoyl phosphate => N-Carbamoyl-L-aspartate. Carbamoyl phosphate + L-Aspartate <=> Orthophosphate + N-Carbamoyl-L-aspartate (R01397, EC 2.1.3.2). Catalysed by aspartate carbamoyltransferase catalytic subunit: CHH28_05475.
3. N-Carbamoyl-L-aspartate <=> (S)-Dihydroorotate. (S)-Dihydroorotate + H2O <=> N-Carbamoyl-L-aspartate (R01993, EC 3.5.2.3). Catalysed by dihydroorotase: CHH28_05470.
4. (S)-Dihydroorotate <=> Orotate. (S)-Dihydroorotate + Quinone <=> Orotate + Hydroquinone (R01868, EC 1.3.5.2). Catalysed by dihydroorotate dehydrogenase: CHH28_13470.
5. Orotate + 5-Phospho-alpha-D-ribose 1-diphosphate <=> Orotidine 5'-phosphate. Orotidine 5'-phosphate + Diphosphate <=> Orotate + 5-Phospho-alpha-D-ribose 1-diphosphate (R01870, EC 2.4.2.10). Catalysed by orotate phosphoribosyltransferase: pyrE (CHH28_01130), CHH28_03030.
6. Orotidine 5'-phosphate => UMP. Orotidine 5'-phosphate <=> UMP + CO2 (R00965, EC 4.1.1.23). Catalysed by orotidine-5'-phosphate decarboxylase: pyrF (CHH28_17625).

[Further reactions]
Uracil => UMP. UMP + Diphosphate <=> Uracil + 5-Phospho-alpha-D-ribose 1-diphosphate (R00966, EC 2.4.2.9). Catalysed by uracil phosphoribosyltransferase: upp (CHH28_18480); pyrimidine operon attenuation protein / uracil phosphoribosyltransferase: CHH28_05480.
UMP => Uridine. UMP + H2O <=> Uridine + Orthophosphate (R00963, EC 3.1.3.5). Catalysed by 5'/3'-nucleotidase: CHH28_08760; 5'-nucleotidase / UDP-sugar diphosphatase: nadN (CHH28_02605).
Uridine => UMP. ATP + Uridine <=> ADP + UMP (R00964, EC 2.7.1.48). Catalysed by uridine kinase: CHH28_10365.
UMP => Uracil. UMP + H2O <=> Uracil + D-Ribose 5-phosphate (R12955, EC 3.2.2.10). Catalysed by pyrimidine/purine-5'-nucleotide nucleosidase: CHH28_01170.
Uridine => UMP. UTP + Uridine <=> UDP + UMP (R00967). Catalysed by uridine kinase: CHH28_10365.
Uridine => UMP. GTP + Uridine <=> GDP + UMP (R00968, EC 2.7.1.48). Catalysed by uridine kinase: CHH28_10365.
Uridine => UMP. ITP + Uridine <=> IDP + UMP (R00970). Catalysed by uridine kinase: CHH28_10365.
Uridine <=> Uracil. Uridine + Orthophosphate <=> Uracil + alpha-D-Ribose 1-phosphate (R01876, EC 2.4.2.2). Catalysed by purine/pyrimidine-nucleoside phosphorylase: CHH28_18445.
Uridine => UMP. dGTP + Uridine <=> dGDP + UMP (R01880). Catalysed by uridine kinase: CHH28_10365.
Uridine => UMP. dTTP + Uridine <=> dTDP + UMP (R02097). Catalysed by uridine kinase: CHH28_10365.
Uridine => UMP. dCTP + Uridine <=> dCDP + UMP (R02327). Catalysed by uridine kinase: CHH28_10365.
Uridine => UMP. dUTP + Uridine <=> dUDP + UMP (R02332). Catalysed by uridine kinase: CHH28_10365.
dUMP => dUDP. ATP + dUMP <=> ADP + dUDP (R02098, EC 2.7.4.9). Catalysed by dTMP kinase: CHH28_14860.
dUMP => Deoxyuridine. dUMP + H2O <=> Deoxyuridine + Orthophosphate (R02102, EC 3.1.3.5). Catalysed by 5'/3'-nucleotidase: CHH28_08760; 5'-nucleotidase / UDP-sugar diphosphatase: nadN.
Deoxyuridine <=> Uracil. Deoxyuridine + Orthophosphate <=> Uracil + 2-Deoxy-D-ribose 1-phosphate (R02484, EC 2.4.2.4). Catalysed by thymidine phosphorylase: CHH28_00405.
dTMP => Thymidine. dTMP + H2O <=> Thymidine + Orthophosphate (R01569, EC 3.1.3.5). Catalysed by 5'/3'-nucleotidase: CHH28_08760; 5'-nucleotidase / UDP-sugar diphosphatase: nadN.
dTMP => Thymine. dTMP + H2O <=> Thymine + 2-Deoxy-D-ribose 1-phosphate (R12956, EC 3.2.2.10). Catalysed by pyrimidine/purine-5'-nucleotide nucleosidase: CHH28_01170.
Thymidine <=> Thymine + 2-Deoxy-D-ribose 1-phosphate. Thymidine + Orthophosphate <=> Thymine + 2-Deoxy-D-ribose 1-phosphate (R01570, EC 2.4.2.2, 2.4.2.4). Catalysed by thymidine phosphorylase: CHH28_00405; purine/pyrimidine-nucleoside phosphorylase: CHH28_18445.
dTTP => dTMP. dTTP + H2O <=> dTMP + Diphosphate (R11323, EC 3.6.1.9, 3.6.1.-). Catalysed by nucleoside triphosphate diphosphatase: CHH28_11195; nucleoside triphosphate pyrophosphatase: CHH28_08585.
UTP => UMP. UTP + H2O <=> UMP + Diphosphate (R00662, EC 3.6.1.9, 3.6.1.-). Catalysed by nucleoside triphosphate diphosphatase: CHH28_11195; nucleoside triphosphate pyrophosphatase: CHH28_08585.
CTP => CMP. CTP + H2O <=> CMP + Diphosphate (R00515, EC 3.6.1.9, 3.6.1.-). Catalysed by nucleoside triphosphate diphosphatase: CHH28_11195; nucleoside triphosphate pyrophosphatase: CHH28_08585.
CMP => Cytosine. CMP + H2O <=> Cytosine + D-Ribose 5-phosphate (R00510, EC 3.2.2.10). Catalysed by pyrimidine/purine-5'-nucleotide nucleosidase: CHH28_01170.
Cytosine <=> Cytidine. Cytidine + Orthophosphate <=> Cytosine + alpha-D-Ribose 1-phosphate (R02296, EC 2.4.2.2). Catalysed by purine/pyrimidine-nucleoside phosphorylase: CHH28_18445.
Cytidine => CMP. ATP + Cytidine <=> ADP + CMP (R00513, EC 2.7.1.48). Catalysed by uridine kinase: CHH28_10365.
CMP => Cytidine. CMP + H2O <=> Cytidine + Orthophosphate (R00511, EC 3.1.3.5). Catalysed by 5'/3'-nucleotidase: CHH28_08760; 5'-nucleotidase / UDP-sugar diphosphatase: nadN.
Cytidine => CMP. UTP + Cytidine <=> UDP + CMP (R00516). Catalysed by uridine kinase: CHH28_10365.
CMP <=> CDP. ATP + CMP <=> ADP + CDP (R00512, EC 2.7.4.25). Catalysed by CMP/dCMP kinase: CHH28_17650.
dCMP => Deoxycytidine. dCMP + H2O <=> Deoxycytidine + Orthophosphate (R01664, EC 3.1.3.5). Catalysed by 5'/3'-nucleotidase: CHH28_08760; 5'-nucleotidase / UDP-sugar diphosphatase: nadN.
dCMP <=> dCDP. ATP + dCMP <=> ADP + dCDP (R01665, EC 2.7.4.25). Catalysed by CMP/dCMP kinase: CHH28_17650.
2'-Deoxy-5-hydroxymethylcytidine-5'-diphosphate => 2'-Deoxy-5-hydroxymethylcytidine-5'-triphosphate. 2'-Deoxy-5-hydroxymethylcytidine-5'-diphosphate + ATP <=> 2'-Deoxy-5-hydroxymethylcytidine-5'-triphosphate + ADP (R00139, EC 2.7.4.6). Catalysed by nucleoside-diphosphate kinase: CHH28_11285.
dCTP => dUTP. dCTP + H2O <=> dUTP + Ammonia (R02325, EC 3.5.4.13). Catalysed by dCTP deaminase: CHH28_17545.
Cytidine => CMP. GTP + Cytidine <=> GDP + CMP (R00517, EC 2.7.1.48). Catalysed by uridine kinase: CHH28_10365.
Cytidine => CMP. dATP + Cytidine <=> dADP + CMP (R01548). Catalysed by uridine kinase: CHH28_10365.
Cytidine => CMP. dGTP + Cytidine <=> dGDP + CMP (R02091). Catalysed by uridine kinase: CHH28_10365.
Cytidine => CMP. dCTP + Cytidine <=> dCDP + CMP (R02371). Catalysed by uridine kinase: CHH28_10365.
Cytidine => CMP. dUTP + Cytidine <=> dUDP + CMP (R02372). Catalysed by uridine kinase: CHH28_10365.
3'-UMP => Uridine. 3'-UMP + H2O <=> Uridine + Orthophosphate (R01877, EC 3.1.3.6). Catalysed by 5'/3'-nucleotidase: CHH28_08760.
3'-CMP => Cytidine. 3'-CMP + H2O <=> Cytidine + Orthophosphate (R02370, EC 3.1.3.6). Catalysed by 5'/3'-nucleotidase: CHH28_08760.

[Compounds on the reference map, across all species]
UDP; DNA; RNA; CMP; CTP; L-Glutamine; UTP; Urea; beta-Alanine; UMP; Uracil; CDP; 5-Phospho-alpha-D-ribose 1-diphosphate; Carbamoyl phosphate; Thymine; Thymidine; 3-Oxopropanoate; dCMP; Orotate; Uridine; (S)-Dihydroorotate; dTDP; dTMP; dUMP; Cytosine; Malonate; 5,6-Dihydrouracil; N-Carbamoyl-L-aspartate; dCTP; dTTP; dUTP; Cytidine; Deoxyuridine; 2-Deoxy-D-ribose 1-phosphate; dCDP; Barbiturate; Deoxycytidine; 3',5'-Cyclic CMP; 3-Hydroxypropanoate; Orotidine 5'-phosphate; Pseudouridine 5'-phosphate; (R)-3-Amino-2-methylpropanoate; dUDP; 3'-UMP; Carbamate; Pseudouridine; Methylmalonate; 2',3'-Cyclic CMP; 2',3'-Cyclic UMP; 5-Methylcytosine; 3-Ureidopropionate; 5-Hydroxymethyldeoxycytidylate; 5-Methylbarbiturate; 3'-CMP; P1,P4-Bis(5'-uridyl) tetraphosphate; 2'-Deoxy-5-hydroxymethylcytidine-5'-diphosphate; 2'-Deoxy-5-hydroxymethylcytidine-5'-triphosphate; 3-Oxo-3-ureidopropanoate; (Z)-3-Ureidoacrylate peracid; (Z)-3-Peroxyaminoacrylate; Aminoacrylate; Ureidoacrylate; 3-Oxo-3-ureidoisobutyrate; (R)-5,6-Dihydrothymine; (R)-3-Ureidoisobutyrate; 3',5'-Cyclic UMP

[Modules complete in this genome]
Pyrimidine ribonucleotide biosynthesis, UMP => UDP/UTP,CDP/CTP (M00052)
Deoxyribonucleotide biosynthesis, ADP/GDP/CDP/UDP => dATP/dGTP/dCTP/dUTP (M00053)
Pyrimidine deoxyribonucleotide biosynthesis, UDP => dTTP (M00938)

[Related pathways]
Pentose phosphate pathway; Arginine biosynthesis; Alanine, aspartate and glutamate metabolism; Valine, leucine and isoleucine degradation; beta-Alanine metabolism
